One subsystem of ecModel_batch_curated (Yeast-Species-GEMs, ec_Lachancea_fermentati_GEM), a genome-scale metabolic model of Lachancea fermentati: 794 reactions and 33 genes (part 4 of 7).

- monolysocardiolipin (1-18:1, 2-16:1, 4-16:1) + phosphatidylcholine (1-16:0, 2-18:1) -> cardiolipin (1-18:1, 2-16:1, 3-18:1, 4-16:1) + 1-acylglycerophosphocholine (16:0) in the mitochondrial membrane. MLCL (1-18:1, 2-16:1, 4-16:1):PC (1-16:0, 2-18:1) acyltransferase, mitochondrial membrane (EC 2.3.1.23), encoded by A0A1G4MES9_LACFM.
- cardiolipin (1-18:1, 2-16:1, 3-18:1, 4-16:1) + 1-acylglycerophosphocholine (16:0) -> monolysocardiolipin (2-16:1, 3-18:1, 4-16:1) + phosphatidylcholine (1-16:0, 2-18:1) in the mitochondrial membrane. MLCL (2-16:1, 3-18:1, 4-16:1):PC (1-16:0, 2-18:1) acyltransferase, mitochondrial membrane (reversible) (EC 2.3.1.23), encoded by A0A1G4MES9_LACFM.
- monolysocardiolipin (2-16:1, 3-18:1, 4-16:1) + phosphatidylcholine (1-16:0, 2-18:1) -> cardiolipin (1-18:1, 2-16:1, 3-18:1, 4-16:1) + 1-acylglycerophosphocholine (16:0) in the mitochondrial membrane. MLCL (2-16:1, 3-18:1, 4-16:1):PC (1-16:0, 2-18:1) acyltransferase, mitochondrial membrane (EC 2.3.1.23), encoded by A0A1G4MES9_LACFM.
- cardiolipin (1-18:1, 2-16:1, 3-18:1, 4-16:1) + 1-acylglycerophosphocholine (16:1) -> monolysocardiolipin (2-16:1, 3-18:1, 4-16:1) + phosphatidylcholine (1-16:1, 2-18:1) in the mitochondrial membrane. MLCL (2-16:1, 3-18:1, 4-16:1):PC (1-16:1, 2-18:1) acyltransferase, mitochondrial membrane (reversible) (EC 2.3.1.23), encoded by A0A1G4MES9_LACFM.
- monolysocardiolipin (2-16:1, 3-18:1, 4-16:1) + phosphatidylcholine (1-16:1, 2-18:1) -> cardiolipin (1-18:1, 2-16:1, 3-18:1, 4-16:1) + 1-acylglycerophosphocholine (16:1) in the mitochondrial membrane. MLCL (2-16:1, 3-18:1, 4-16:1):PC (1-16:1, 2-18:1) acyltransferase, mitochondrial membrane (EC 2.3.1.23), encoded by A0A1G4MES9_LACFM.
- cardiolipin (1-18:1, 2-16:1, 3-18:1, 4-16:1) + 1-acylglycerophosphocholine (18:0) -> monolysocardiolipin (2-16:1, 3-18:1, 4-16:1) + phosphatidylcholine (1-18:0, 2-18:1) in the mitochondrial membrane. MLCL (2-16:1, 3-18:1, 4-16:1):PC (1-18:0, 2-18:1) acyltransferase, mitochondrial membrane (reversible) (EC 2.3.1.23), encoded by A0A1G4MES9_LACFM.
- monolysocardiolipin (2-16:1, 3-18:1, 4-16:1) + phosphatidylcholine (1-18:0, 2-18:1) -> cardiolipin (1-18:1, 2-16:1, 3-18:1, 4-16:1) + 1-acylglycerophosphocholine (18:0) in the mitochondrial membrane. MLCL (2-16:1, 3-18:1, 4-16:1):PC (1-18:0, 2-18:1) acyltransferase, mitochondrial membrane (EC 2.3.1.23), encoded by A0A1G4MES9_LACFM.
- cardiolipin (1-18:1, 2-16:1, 3-18:1, 4-16:1) + 1-acylglycerophosphocholine (18:1) -> monolysocardiolipin (2-16:1, 3-18:1, 4-16:1) + phosphatidylcholine (1-18:1, 2-18:1) in the mitochondrial membrane. MLCL (2-16:1, 3-18:1, 4-16:1):PC (1-18:1, 2-18:1) acyltransferase, mitochondrial membrane (reversible) (EC 2.3.1.23), encoded by A0A1G4MES9_LACFM.
- monolysocardiolipin (2-16:1, 3-18:1, 4-16:1) + phosphatidylcholine (1-18:1, 2-18:1) -> cardiolipin (1-18:1, 2-16:1, 3-18:1, 4-16:1) + 1-acylglycerophosphocholine (18:1) in the mitochondrial membrane. MLCL (2-16:1, 3-18:1, 4-16:1):PC (1-18:1, 2-18:1) acyltransferase, mitochondrial membrane (EC 2.3.1.23), encoded by A0A1G4MES9_LACFM.
- cardiolipin (1-18:1, 2-16:1, 3-18:1, 4-16:1) + 1-acylglycerophosphocholine (16:0) -> monolysocardiolipin (1-18:1, 2-16:1, 4-16:1) + phosphatidylcholine (1-16:0, 2-18:1) in the mitochondrial membrane. MLCL (1-18:1, 2-16:1, 4-16:1):PC (1-16:0, 2-18:1) acyltransferase, mitochondrial membrane (reversible) (EC 2.3.1.23), encoded by A0A1G4MES9_LACFM.
- monolysocardiolipin (1-18:1, 2-16:1, 4-16:1) + phosphatidylcholine (1-16:1, 2-18:1) -> cardiolipin (1-18:1, 2-16:1, 3-18:1, 4-16:1) + 1-acylglycerophosphocholine (16:1) in the mitochondrial membrane. MLCL (1-18:1, 2-16:1, 4-16:1):PC (1-16:1, 2-18:1) acyltransferase, mitochondrial membrane (EC 2.3.1.23), encoded by A0A1G4MES9_LACFM.
- cardiolipin (1-18:1, 2-16:1, 3-18:1, 4-16:1) + 1-acylglycerophosphocholine (16:1) -> monolysocardiolipin (1-18:1, 2-16:1, 4-16:1) + phosphatidylcholine (1-16:1, 2-18:1) in the mitochondrial membrane. MLCL (1-18:1, 2-16:1, 4-16:1):PC (1-16:1, 2-18:1) acyltransferase, mitochondrial membrane (reversible) (EC 2.3.1.23), encoded by A0A1G4MES9_LACFM.
- monolysocardiolipin (1-18:1, 2-16:1, 4-16:1) + phosphatidylcholine (1-18:0, 2-18:1) -> cardiolipin (1-18:1, 2-16:1, 3-18:1, 4-16:1) + 1-acylglycerophosphocholine (18:0) in the mitochondrial membrane. MLCL (1-18:1, 2-16:1, 4-16:1):PC (1-18:0, 2-18:1) acyltransferase, mitochondrial membrane (EC 2.3.1.23), encoded by A0A1G4MES9_LACFM.
- cardiolipin (1-18:1, 2-16:1, 3-18:1, 4-16:1) + 1-acylglycerophosphocholine (18:0) -> monolysocardiolipin (1-18:1, 2-16:1, 4-16:1) + phosphatidylcholine (1-18:0, 2-18:1) in the mitochondrial membrane. MLCL (1-18:1, 2-16:1, 4-16:1):PC (1-18:0, 2-18:1) acyltransferase, mitochondrial membrane (reversible) (EC 2.3.1.23), encoded by A0A1G4MES9_LACFM.
- monolysocardiolipin (1-18:1, 2-16:1, 4-16:1) + phosphatidylcholine (1-18:1, 2-18:1) -> cardiolipin (1-18:1, 2-16:1, 3-18:1, 4-16:1) + 1-acylglycerophosphocholine (18:1) in the mitochondrial membrane. MLCL (1-18:1, 2-16:1, 4-16:1):PC (1-18:1, 2-18:1) acyltransferase, mitochondrial membrane (EC 2.3.1.23), encoded by A0A1G4MES9_LACFM.
- cardiolipin (1-18:1, 2-16:1, 3-18:1, 4-16:1) + 1-acylglycerophosphocholine (18:1) -> monolysocardiolipin (1-18:1, 2-16:1, 4-16:1) + phosphatidylcholine (1-18:1, 2-18:1) in the mitochondrial membrane. MLCL (1-18:1, 2-16:1, 4-16:1):PC (1-18:1, 2-18:1) acyltransferase, mitochondrial membrane (reversible) (EC 2.3.1.23), encoded by A0A1G4MES9_LACFM.
- monolysocardiolipin (2-16:1, 3-18:0, 4-16:1) + phosphatidylcholine (1-18:1, 2-18:1) -> cardiolipin (1-18:1, 2-16:1, 3-18:0, 4-16:1) + 1-acylglycerophosphocholine (18:1) in the mitochondrial membrane. MLCL (2-16:1, 3-18:0, 4-16:1):PC (1-18:1, 2-18:1) acyltransferase, mitochondrial membrane (EC 2.3.1.23), encoded by A0A1G4MES9_LACFM.
- H2O + cardiolipin (1-18:1, 2-16:1, 3-18:0, 4-16:1) -> H+ + stearate + monolysocardiolipin (1-18:1, 2-16:1, 4-16:1) in the mitochondrial membrane. CL (1-18:1, 2-16:1, 3-18:0, 4-16:1) phospholipase (3-position), mitochondrial membrane (EC 3.5.1.-), encoded by A0A1G4MIU6_LACFM.
- cardiolipin (1-18:1, 2-16:1, 3-18:0, 4-16:1) + 1-acylglycerophosphocholine (16:0) -> monolysocardiolipin (2-16:1, 3-18:0, 4-16:1) + phosphatidylcholine (1-16:0, 2-18:1) in the mitochondrial membrane. MLCL (2-16:1, 3-18:0, 4-16:1):PC (1-16:0, 2-18:1) acyltransferase, mitochondrial membrane (reversible) (EC 2.3.1.23), encoded by A0A1G4MES9_LACFM.
- monolysocardiolipin (2-16:1, 3-18:0, 4-16:1) + phosphatidylcholine (1-16:0, 2-16:1) -> cardiolipin (1-16:1, 2-16:1, 3-18:0, 4-16:1) + 1-acylglycerophosphocholine (16:0) in the mitochondrial membrane. MLCL (2-16:1, 3-18:0, 4-16:1):PC (1-16:0, 2-16:1) acyltransferase, mitochondrial membrane (EC 2.3.1.23), encoded by A0A1G4MES9_LACFM.
- H2O + cardiolipin (1-16:1, 2-16:1, 3-18:0, 4-16:1) -> H+ + stearate + monolysocardiolipin (1-16:1, 2-16:1, 4-16:1) in the mitochondrial membrane. CL (1-16:1, 2-16:1, 3-18:0, 4-16:1) phospholipase (3-position), mitochondrial membrane (EC 3.5.1.-), encoded by A0A1G4MIU6_LACFM.
- cardiolipin (1-16:1, 2-16:1, 3-18:0, 4-16:1) + 1-acylglycerophosphocholine (16:0) -> monolysocardiolipin (2-16:1, 3-18:0, 4-16:1) + phosphatidylcholine (1-16:0, 2-16:1) in the mitochondrial membrane. MLCL (2-16:1, 3-18:0, 4-16:1):PC (1-16:0, 2-16:1) acyltransferase, mitochondrial membrane (reversible) (EC 2.3.1.23), encoded by A0A1G4MES9_LACFM.
- monolysocardiolipin (2-16:1, 3-18:0, 4-16:1) + phosphatidylcholine (1-16:1, 2-16:1) -> cardiolipin (1-16:1, 2-16:1, 3-18:0, 4-16:1) + 1-acylglycerophosphocholine (16:1) in the mitochondrial membrane. MLCL (2-16:1, 3-18:0, 4-16:1):PC (1-16:1, 2-16:1) acyltransferase, mitochondrial membrane (EC 2.3.1.23), encoded by A0A1G4MES9_LACFM.
- cardiolipin (1-16:1, 2-16:1, 3-18:0, 4-16:1) + 1-acylglycerophosphocholine (16:1) -> monolysocardiolipin (2-16:1, 3-18:0, 4-16:1) + phosphatidylcholine (1-16:1, 2-16:1) in the mitochondrial membrane. MLCL (2-16:1, 3-18:0, 4-16:1):PC (1-16:1, 2-16:1) acyltransferase, mitochondrial membrane (reversible) (EC 2.3.1.23), encoded by A0A1G4MES9_LACFM.
- monolysocardiolipin (2-16:1, 3-18:0, 4-16:1) + phosphatidylcholine (1-18:0, 2-16:1) -> cardiolipin (1-16:1, 2-16:1, 3-18:0, 4-16:1) + 1-acylglycerophosphocholine (18:0) in the mitochondrial membrane. MLCL (2-16:1, 3-18:0, 4-16:1):PC (1-18:0, 2-16:1) acyltransferase, mitochondrial membrane (EC 2.3.1.23), encoded by A0A1G4MES9_LACFM.
- cardiolipin (1-16:1, 2-16:1, 3-18:0, 4-16:1) + 1-acylglycerophosphocholine (18:0) -> monolysocardiolipin (2-16:1, 3-18:0, 4-16:1) + phosphatidylcholine (1-18:0, 2-16:1) in the mitochondrial membrane. MLCL (2-16:1, 3-18:0, 4-16:1):PC (1-18:0, 2-16:1) acyltransferase, mitochondrial membrane (reversible) (EC 2.3.1.23), encoded by A0A1G4MES9_LACFM.
- monolysocardiolipin (2-16:1, 3-18:0, 4-16:1) + phosphatidylcholine (1-18:1, 2-16:1) -> cardiolipin (1-16:1, 2-16:1, 3-18:0, 4-16:1) + 1-acylglycerophosphocholine (18:1) in the mitochondrial membrane. MLCL (2-16:1, 3-18:0, 4-16:1):PC (1-18:1, 2-16:1) acyltransferase, mitochondrial membrane (EC 2.3.1.23), encoded by A0A1G4MES9_LACFM.
- cardiolipin (1-16:1, 2-16:1, 3-18:0, 4-16:1) + 1-acylglycerophosphocholine (18:1) -> monolysocardiolipin (2-16:1, 3-18:0, 4-16:1) + phosphatidylcholine (1-18:1, 2-16:1) in the mitochondrial membrane. MLCL (2-16:1, 3-18:0, 4-16:1):PC (1-18:1, 2-16:1) acyltransferase, mitochondrial membrane (reversible) (EC 2.3.1.23), encoded by A0A1G4MES9_LACFM.
- monolysocardiolipin (2-16:1, 3-18:0, 4-16:1) + phosphatidylcholine (1-16:0, 2-18:1) -> cardiolipin (1-18:1, 2-16:1, 3-18:0, 4-16:1) + 1-acylglycerophosphocholine (16:0) in the mitochondrial membrane. MLCL (2-16:1, 3-18:0, 4-16:1):PC (1-16:0, 2-18:1) acyltransferase, mitochondrial membrane (EC 2.3.1.23), encoded by A0A1G4MES9_LACFM.
- cardiolipin (1-18:1, 2-16:1, 3-18:0, 4-16:1) + 1-acylglycerophosphocholine (16:1) -> monolysocardiolipin (2-16:1, 3-18:0, 4-16:1) + phosphatidylcholine (1-16:1, 2-18:1) in the mitochondrial membrane. MLCL (2-16:1, 3-18:0, 4-16:1):PC (1-16:1, 2-18:1) acyltransferase, mitochondrial membrane (reversible) (EC 2.3.1.23), encoded by A0A1G4MES9_LACFM.
- monolysocardiolipin (2-16:1, 3-18:0, 4-16:1) + phosphatidylcholine (1-16:1, 2-18:1) -> cardiolipin (1-18:1, 2-16:1, 3-18:0, 4-16:1) + 1-acylglycerophosphocholine (16:1) in the mitochondrial membrane. MLCL (2-16:1, 3-18:0, 4-16:1):PC (1-16:1, 2-18:1) acyltransferase, mitochondrial membrane (EC 2.3.1.23), encoded by A0A1G4MES9_LACFM.
- cardiolipin (1-18:1, 2-16:1, 3-18:0, 4-16:1) + 1-acylglycerophosphocholine (18:0) -> monolysocardiolipin (2-16:1, 3-18:0, 4-16:1) + phosphatidylcholine (1-18:0, 2-18:1) in the mitochondrial membrane. MLCL (2-16:1, 3-18:0, 4-16:1):PC (1-18:0, 2-18:1) acyltransferase, mitochondrial membrane (reversible) (EC 2.3.1.23), encoded by A0A1G4MES9_LACFM.
- monolysocardiolipin (2-16:1, 3-18:0, 4-16:1) + phosphatidylcholine (1-18:0, 2-18:1) -> cardiolipin (1-18:1, 2-16:1, 3-18:0, 4-16:1) + 1-acylglycerophosphocholine (18:0) in the mitochondrial membrane. MLCL (2-16:1, 3-18:0, 4-16:1):PC (1-18:0, 2-18:1) acyltransferase, mitochondrial membrane (EC 2.3.1.23), encoded by A0A1G4MES9_LACFM.
- cardiolipin (1-18:1, 2-16:1, 3-18:0, 4-16:1) + 1-acylglycerophosphocholine (18:1) -> monolysocardiolipin (2-16:1, 3-18:0, 4-16:1) + phosphatidylcholine (1-18:1, 2-18:1) in the mitochondrial membrane. MLCL (2-16:1, 3-18:0, 4-16:1):PC (1-18:1, 2-18:1) acyltransferase, mitochondrial membrane (reversible) (EC 2.3.1.23), encoded by A0A1G4MES9_LACFM.
- monolysocardiolipin (2-16:1, 3-16:0, 4-18:1) + phosphatidylcholine (1-18:1, 2-18:1) -> cardiolipin (1-18:1, 2-16:1, 3-16:0, 4-18:1) + 1-acylglycerophosphocholine (18:1) in the mitochondrial membrane. MLCL (2-16:1, 3-16:0, 4-18:1):PC (1-18:1, 2-18:1) acyltransferase, mitochondrial membrane (EC 2.3.1.23), encoded by A0A1G4MES9_LACFM.
- H2O + cardiolipin (1-18:1, 2-16:1, 3-16:0, 4-18:1) -> H+ + palmitate + monolysocardiolipin (1-18:1, 2-16:1, 4-18:1) in the mitochondrial membrane. CL (1-18:1, 2-16:1, 3-16:0, 4-18:1) phospholipase (3-position), mitochondrial membrane (EC 3.5.1.-), encoded by A0A1G4MIU6_LACFM.
- monolysocardiolipin (1-18:1, 2-16:1, 4-18:1) + phosphatidylcholine (1-16:0, 2-16:1) -> cardiolipin (1-18:1, 2-16:1, 3-16:1, 4-18:1) + 1-acylglycerophosphocholine (16:0) in the mitochondrial membrane. MLCL (1-18:1, 2-16:1, 4-18:1):PC (1-16:0, 2-16:1) acyltransferase, mitochondrial membrane (EC 2.3.1.23), encoded by A0A1G4MES9_LACFM.
- cardiolipin (1-18:1, 2-16:1, 3-16:1, 4-18:1) + 1-acylglycerophosphocholine (16:0) -> monolysocardiolipin (2-16:1, 3-16:1, 4-18:1) + phosphatidylcholine (1-16:0, 2-18:1) in the mitochondrial membrane. MLCL (2-16:1, 3-16:1, 4-18:1):PC (1-16:0, 2-18:1) acyltransferase, mitochondrial membrane (reversible) (EC 2.3.1.23), encoded by A0A1G4MES9_LACFM.
- monolysocardiolipin (2-16:1, 3-16:1, 4-18:1) + phosphatidylcholine (1-16:0, 2-16:1) -> cardiolipin (1-16:1, 2-16:1, 3-16:1, 4-18:1) + 1-acylglycerophosphocholine (16:0) in the mitochondrial membrane. MLCL (2-16:1, 3-16:1, 4-18:1):PC (1-16:0, 2-16:1) acyltransferase, mitochondrial membrane (EC 2.3.1.23), encoded by A0A1G4MES9_LACFM.
- cardiolipin (1-16:1, 2-16:1, 3-16:1, 4-18:1) + 1-acylglycerophosphocholine (16:0) -> monolysocardiolipin (2-16:1, 3-16:1, 4-18:1) + phosphatidylcholine (1-16:0, 2-16:1) in the mitochondrial membrane. MLCL (2-16:1, 3-16:1, 4-18:1):PC (1-16:0, 2-16:1) acyltransferase, mitochondrial membrane (reversible) (EC 2.3.1.23), encoded by A0A1G4MES9_LACFM.
- monolysocardiolipin (2-16:1, 3-16:1, 4-18:1) + phosphatidylcholine (1-16:1, 2-16:1) -> cardiolipin (1-16:1, 2-16:1, 3-16:1, 4-18:1) + 1-acylglycerophosphocholine (16:1) in the mitochondrial membrane. MLCL (2-16:1, 3-16:1, 4-18:1):PC (1-16:1, 2-16:1) acyltransferase, mitochondrial membrane (EC 2.3.1.23), encoded by A0A1G4MES9_LACFM.
- cardiolipin (1-16:1, 2-16:1, 3-16:1, 4-18:1) + 1-acylglycerophosphocholine (16:1) -> monolysocardiolipin (2-16:1, 3-16:1, 4-18:1) + phosphatidylcholine (1-16:1, 2-16:1) in the mitochondrial membrane. MLCL (2-16:1, 3-16:1, 4-18:1):PC (1-16:1, 2-16:1) acyltransferase, mitochondrial membrane (reversible) (EC 2.3.1.23), encoded by A0A1G4MES9_LACFM.
- monolysocardiolipin (2-16:1, 3-16:1, 4-18:1) + phosphatidylcholine (1-18:0, 2-16:1) -> cardiolipin (1-16:1, 2-16:1, 3-16:1, 4-18:1) + 1-acylglycerophosphocholine (18:0) in the mitochondrial membrane. MLCL (2-16:1, 3-16:1, 4-18:1):PC (1-18:0, 2-16:1) acyltransferase, mitochondrial membrane (EC 2.3.1.23), encoded by A0A1G4MES9_LACFM.
- cardiolipin (1-16:1, 2-16:1, 3-16:1, 4-18:1) + 1-acylglycerophosphocholine (18:0) -> monolysocardiolipin (2-16:1, 3-16:1, 4-18:1) + phosphatidylcholine (1-18:0, 2-16:1) in the mitochondrial membrane. MLCL (2-16:1, 3-16:1, 4-18:1):PC (1-18:0, 2-16:1) acyltransferase, mitochondrial membrane (reversible) (EC 2.3.1.23), encoded by A0A1G4MES9_LACFM.
- monolysocardiolipin (2-16:1, 3-16:1, 4-18:1) + phosphatidylcholine (1-18:1, 2-16:1) -> cardiolipin (1-16:1, 2-16:1, 3-16:1, 4-18:1) + 1-acylglycerophosphocholine (18:1) in the mitochondrial membrane. MLCL (2-16:1, 3-16:1, 4-18:1):PC (1-18:1, 2-16:1) acyltransferase, mitochondrial membrane (EC 2.3.1.23), encoded by A0A1G4MES9_LACFM.
- cardiolipin (1-16:1, 2-16:1, 3-16:1, 4-18:1) + 1-acylglycerophosphocholine (18:1) -> monolysocardiolipin (2-16:1, 3-16:1, 4-18:1) + phosphatidylcholine (1-18:1, 2-16:1) in the mitochondrial membrane. MLCL (2-16:1, 3-16:1, 4-18:1):PC (1-18:1, 2-16:1) acyltransferase, mitochondrial membrane (reversible) (EC 2.3.1.23), encoded by A0A1G4MES9_LACFM.
- monolysocardiolipin (2-16:1, 3-16:1, 4-18:1) + phosphatidylcholine (1-16:0, 2-18:1) -> cardiolipin (1-18:1, 2-16:1, 3-16:1, 4-18:1) + 1-acylglycerophosphocholine (16:0) in the mitochondrial membrane. MLCL (2-16:1, 3-16:1, 4-18:1):PC (1-16:0, 2-18:1) acyltransferase, mitochondrial membrane (EC 2.3.1.23), encoded by A0A1G4MES9_LACFM.
- cardiolipin (1-18:1, 2-16:1, 3-16:1, 4-18:1) + 1-acylglycerophosphocholine (16:1) -> monolysocardiolipin (2-16:1, 3-16:1, 4-18:1) + phosphatidylcholine (1-16:1, 2-18:1) in the mitochondrial membrane. MLCL (2-16:1, 3-16:1, 4-18:1):PC (1-16:1, 2-18:1) acyltransferase, mitochondrial membrane (reversible) (EC 2.3.1.23), encoded by A0A1G4MES9_LACFM.
- monolysocardiolipin (2-16:1, 3-16:1, 4-18:1) + phosphatidylcholine (1-16:1, 2-18:1) -> cardiolipin (1-18:1, 2-16:1, 3-16:1, 4-18:1) + 1-acylglycerophosphocholine (16:1) in the mitochondrial membrane. MLCL (2-16:1, 3-16:1, 4-18:1):PC (1-16:1, 2-18:1) acyltransferase, mitochondrial membrane (EC 2.3.1.23), encoded by A0A1G4MES9_LACFM.
- cardiolipin (1-18:1, 2-16:1, 3-16:1, 4-18:1) + 1-acylglycerophosphocholine (18:0) -> monolysocardiolipin (2-16:1, 3-16:1, 4-18:1) + phosphatidylcholine (1-18:0, 2-18:1) in the mitochondrial membrane. MLCL (2-16:1, 3-16:1, 4-18:1):PC (1-18:0, 2-18:1) acyltransferase, mitochondrial membrane (reversible) (EC 2.3.1.23), encoded by A0A1G4MES9_LACFM.
- monolysocardiolipin (2-16:1, 3-16:1, 4-18:1) + phosphatidylcholine (1-18:0, 2-18:1) -> cardiolipin (1-18:1, 2-16:1, 3-16:1, 4-18:1) + 1-acylglycerophosphocholine (18:0) in the mitochondrial membrane. MLCL (2-16:1, 3-16:1, 4-18:1):PC (1-18:0, 2-18:1) acyltransferase, mitochondrial membrane (EC 2.3.1.23), encoded by A0A1G4MES9_LACFM.
- cardiolipin (1-18:1, 2-16:1, 3-16:1, 4-18:1) + 1-acylglycerophosphocholine (18:1) -> monolysocardiolipin (2-16:1, 3-16:1, 4-18:1) + phosphatidylcholine (1-18:1, 2-18:1) in the mitochondrial membrane. MLCL (2-16:1, 3-16:1, 4-18:1):PC (1-18:1, 2-18:1) acyltransferase, mitochondrial membrane (reversible) (EC 2.3.1.23), encoded by A0A1G4MES9_LACFM.
- monolysocardiolipin (2-16:1, 3-16:1, 4-18:1) + phosphatidylcholine (1-18:1, 2-18:1) -> cardiolipin (1-18:1, 2-16:1, 3-16:1, 4-18:1) + 1-acylglycerophosphocholine (18:1) in the mitochondrial membrane. MLCL (2-16:1, 3-16:1, 4-18:1):PC (1-18:1, 2-18:1) acyltransferase, mitochondrial membrane (EC 2.3.1.23), encoded by A0A1G4MES9_LACFM.
- cardiolipin (1-18:1, 2-16:1, 3-16:1, 4-18:1) + 1-acylglycerophosphocholine (16:0) -> monolysocardiolipin (1-18:1, 2-16:1, 4-18:1) + phosphatidylcholine (1-16:0, 2-16:1) in the mitochondrial membrane. MLCL (1-18:1, 2-16:1, 4-18:1):PC (1-16:0, 2-16:1) acyltransferase, mitochondrial membrane (reversible) (EC 2.3.1.23), encoded by A0A1G4MES9_LACFM.
- monolysocardiolipin (1-18:1, 2-16:1, 4-18:1) + phosphatidylcholine (1-16:1, 2-16:1) -> cardiolipin (1-18:1, 2-16:1, 3-16:1, 4-18:1) + 1-acylglycerophosphocholine (16:1) in the mitochondrial membrane. MLCL (1-18:1, 2-16:1, 4-18:1):PC (1-16:1, 2-16:1) acyltransferase, mitochondrial membrane (EC 2.3.1.23), encoded by A0A1G4MES9_LACFM.
- cardiolipin (1-18:1, 2-16:1, 3-16:1, 4-18:1) + 1-acylglycerophosphocholine (16:1) -> monolysocardiolipin (1-18:1, 2-16:1, 4-18:1) + phosphatidylcholine (1-16:1, 2-16:1) in the mitochondrial membrane. MLCL (1-18:1, 2-16:1, 4-18:1):PC (1-16:1, 2-16:1) acyltransferase, mitochondrial membrane (reversible) (EC 2.3.1.23), encoded by A0A1G4MES9_LACFM.
- monolysocardiolipin (1-18:1, 2-16:1, 4-18:1) + phosphatidylcholine (1-18:0, 2-16:1) -> cardiolipin (1-18:1, 2-16:1, 3-16:1, 4-18:1) + 1-acylglycerophosphocholine (18:0) in the mitochondrial membrane. MLCL (1-18:1, 2-16:1, 4-18:1):PC (1-18:0, 2-16:1) acyltransferase, mitochondrial membrane (EC 2.3.1.23), encoded by A0A1G4MES9_LACFM.
- cardiolipin (1-18:1, 2-16:1, 3-16:1, 4-18:1) + 1-acylglycerophosphocholine (18:0) -> monolysocardiolipin (1-18:1, 2-16:1, 4-18:1) + phosphatidylcholine (1-18:0, 2-16:1) in the mitochondrial membrane. MLCL (1-18:1, 2-16:1, 4-18:1):PC (1-18:0, 2-16:1) acyltransferase, mitochondrial membrane (reversible) (EC 2.3.1.23), encoded by A0A1G4MES9_LACFM.
- monolysocardiolipin (1-18:1, 2-16:1, 4-18:1) + phosphatidylcholine (1-18:1, 2-16:1) -> cardiolipin (1-18:1, 2-16:1, 3-16:1, 4-18:1) + 1-acylglycerophosphocholine (18:1) in the mitochondrial membrane. MLCL (1-18:1, 2-16:1, 4-18:1):PC (1-18:1, 2-16:1) acyltransferase, mitochondrial membrane (EC 2.3.1.23), encoded by A0A1G4MES9_LACFM.
- cardiolipin (1-18:1, 2-16:1, 3-16:1, 4-18:1) + 1-acylglycerophosphocholine (18:1) -> monolysocardiolipin (1-18:1, 2-16:1, 4-18:1) + phosphatidylcholine (1-18:1, 2-16:1) in the mitochondrial membrane. MLCL (1-18:1, 2-16:1, 4-18:1):PC (1-18:1, 2-16:1) acyltransferase, mitochondrial membrane (reversible) (EC 2.3.1.23), encoded by A0A1G4MES9_LACFM.
- monolysocardiolipin (1-18:1, 2-16:1, 4-18:1) + phosphatidylcholine (1-16:0, 2-18:1) -> 1-acylglycerophosphocholine (16:0) + cardiolipin (1-18:1, 2-16:1, 3-18:1, 4-18:1) in the mitochondrial membrane. MLCL (1-18:1, 2-16:1, 4-18:1):PC (1-16:0, 2-18:1) acyltransferase, mitochondrial membrane (EC 2.3.1.23), encoded by A0A1G4MES9_LACFM.
- cardiolipin (1-16:1, 2-16:1, 3-16:0, 4-16:1) + 1-acylglycerophosphocholine (16:0) -> monolysocardiolipin (2-16:1, 3-16:0, 4-16:1) + phosphatidylcholine (1-16:0, 2-16:1) in the mitochondrial membrane. MLCL (2-16:1, 3-16:0, 4-16:1):PC (1-16:0, 2-16:1) acyltransferase, mitochondrial membrane (reversible) (EC 2.3.1.23), encoded by A0A1G4MES9_LACFM.
- monolysocardiolipin (2-16:1, 3-16:0, 4-16:1) + phosphatidylcholine (1-16:1, 2-16:1) -> cardiolipin (1-16:1, 2-16:1, 3-16:0, 4-16:1) + 1-acylglycerophosphocholine (16:1) in the mitochondrial membrane. MLCL (2-16:1, 3-16:0, 4-16:1):PC (1-16:1, 2-16:1) acyltransferase, mitochondrial membrane (EC 2.3.1.23), encoded by A0A1G4MES9_LACFM.
- cardiolipin (1-16:1, 2-16:1, 3-16:0, 4-16:1) + 1-acylglycerophosphocholine (16:1) -> monolysocardiolipin (2-16:1, 3-16:0, 4-16:1) + phosphatidylcholine (1-16:1, 2-16:1) in the mitochondrial membrane. MLCL (2-16:1, 3-16:0, 4-16:1):PC (1-16:1, 2-16:1) acyltransferase, mitochondrial membrane (reversible) (EC 2.3.1.23), encoded by A0A1G4MES9_LACFM.
- monolysocardiolipin (2-16:1, 3-16:0, 4-16:1) + phosphatidylcholine (1-18:0, 2-16:1) -> cardiolipin (1-16:1, 2-16:1, 3-16:0, 4-16:1) + 1-acylglycerophosphocholine (18:0) in the mitochondrial membrane. MLCL (2-16:1, 3-16:0, 4-16:1):PC (1-18:0, 2-16:1) acyltransferase, mitochondrial membrane (EC 2.3.1.23), encoded by A0A1G4MES9_LACFM.
- cardiolipin (1-16:1, 2-16:1, 3-16:0, 4-16:1) + 1-acylglycerophosphocholine (18:0) -> monolysocardiolipin (2-16:1, 3-16:0, 4-16:1) + phosphatidylcholine (1-18:0, 2-16:1) in the mitochondrial membrane. MLCL (2-16:1, 3-16:0, 4-16:1):PC (1-18:0, 2-16:1) acyltransferase, mitochondrial membrane (reversible) (EC 2.3.1.23), encoded by A0A1G4MES9_LACFM.
- monolysocardiolipin (2-16:1, 3-16:0, 4-16:1) + phosphatidylcholine (1-18:1, 2-16:1) -> cardiolipin (1-16:1, 2-16:1, 3-16:0, 4-16:1) + 1-acylglycerophosphocholine (18:1) in the mitochondrial membrane. MLCL (2-16:1, 3-16:0, 4-16:1):PC (1-18:1, 2-16:1) acyltransferase, mitochondrial membrane (EC 2.3.1.23), encoded by A0A1G4MES9_LACFM.
- cardiolipin (1-16:1, 2-16:1, 3-16:0, 4-16:1) + 1-acylglycerophosphocholine (18:1) -> monolysocardiolipin (2-16:1, 3-16:0, 4-16:1) + phosphatidylcholine (1-18:1, 2-16:1) in the mitochondrial membrane. MLCL (2-16:1, 3-16:0, 4-16:1):PC (1-18:1, 2-16:1) acyltransferase, mitochondrial membrane (reversible) (EC 2.3.1.23), encoded by A0A1G4MES9_LACFM.
- monolysocardiolipin (2-16:1, 3-16:0, 4-16:1) + phosphatidylcholine (1-16:0, 2-18:1) -> cardiolipin (1-18:1, 2-16:1, 3-16:0, 4-16:1) + 1-acylglycerophosphocholine (16:0) in the mitochondrial membrane. MLCL (2-16:1, 3-16:0, 4-16:1):PC (1-16:0, 2-18:1) acyltransferase, mitochondrial membrane (EC 2.3.1.23), encoded by A0A1G4MES9_LACFM.
- cardiolipin (1-18:1, 2-16:1, 3-16:0, 4-16:1) + 1-acylglycerophosphocholine (16:0) -> monolysocardiolipin (2-16:1, 3-16:0, 4-16:1) + phosphatidylcholine (1-16:0, 2-18:1) in the mitochondrial membrane. MLCL (2-16:1, 3-16:0, 4-16:1):PC (1-16:0, 2-18:1) acyltransferase, mitochondrial membrane (reversible) (EC 2.3.1.23), encoded by A0A1G4MES9_LACFM.
- monolysocardiolipin (2-16:1, 3-16:0, 4-16:1) + phosphatidylcholine (1-16:1, 2-18:1) -> cardiolipin (1-18:1, 2-16:1, 3-16:0, 4-16:1) + 1-acylglycerophosphocholine (16:1) in the mitochondrial membrane. MLCL (2-16:1, 3-16:0, 4-16:1):PC (1-16:1, 2-18:1) acyltransferase, mitochondrial membrane (EC 2.3.1.23), encoded by A0A1G4MES9_LACFM.
- cardiolipin (1-18:1, 2-16:1, 3-16:0, 4-16:1) + 1-acylglycerophosphocholine (16:1) -> monolysocardiolipin (2-16:1, 3-16:0, 4-16:1) + phosphatidylcholine (1-16:1, 2-18:1) in the mitochondrial membrane. MLCL (2-16:1, 3-16:0, 4-16:1):PC (1-16:1, 2-18:1) acyltransferase, mitochondrial membrane (reversible) (EC 2.3.1.23), encoded by A0A1G4MES9_LACFM.
- monolysocardiolipin (2-16:1, 3-16:0, 4-16:1) + phosphatidylcholine (1-18:0, 2-18:1) -> cardiolipin (1-18:1, 2-16:1, 3-16:0, 4-16:1) + 1-acylglycerophosphocholine (18:0) in the mitochondrial membrane. MLCL (2-16:1, 3-16:0, 4-16:1):PC (1-18:0, 2-18:1) acyltransferase, mitochondrial membrane (EC 2.3.1.23), encoded by A0A1G4MES9_LACFM.
- cardiolipin (1-18:1, 2-16:1, 3-16:0, 4-16:1) + 1-acylglycerophosphocholine (18:0) -> monolysocardiolipin (2-16:1, 3-16:0, 4-16:1) + phosphatidylcholine (1-18:0, 2-18:1) in the mitochondrial membrane. MLCL (2-16:1, 3-16:0, 4-16:1):PC (1-18:0, 2-18:1) acyltransferase, mitochondrial membrane (reversible) (EC 2.3.1.23), encoded by A0A1G4MES9_LACFM.
- monolysocardiolipin (2-16:1, 3-16:0, 4-18:1) + phosphatidylcholine (1-18:0, 2-18:1) -> cardiolipin (1-18:1, 2-16:1, 3-16:0, 4-18:1) + 1-acylglycerophosphocholine (18:0) in the mitochondrial membrane. MLCL (2-16:1, 3-16:0, 4-18:1):PC (1-18:0, 2-18:1) acyltransferase, mitochondrial membrane (EC 2.3.1.23), encoded by A0A1G4MES9_LACFM.
- cardiolipin (1-18:1, 2-16:1, 3-16:0, 4-18:1) + 1-acylglycerophosphocholine (16:0) -> monolysocardiolipin (2-16:1, 3-16:0, 4-18:1) + phosphatidylcholine (1-16:0, 2-18:1) in the mitochondrial membrane. MLCL (2-16:1, 3-16:0, 4-18:1):PC (1-16:0, 2-18:1) acyltransferase, mitochondrial membrane (reversible) (EC 2.3.1.23), encoded by A0A1G4MES9_LACFM.
- monolysocardiolipin (2-16:1, 3-16:0, 4-18:1) + phosphatidylcholine (1-16:0, 2-16:1) -> cardiolipin (1-16:1, 2-16:1, 3-16:0, 4-18:1) + 1-acylglycerophosphocholine (16:0) in the mitochondrial membrane. MLCL (2-16:1, 3-16:0, 4-18:1):PC (1-16:0, 2-16:1) acyltransferase, mitochondrial membrane (EC 2.3.1.23), encoded by A0A1G4MES9_LACFM.
- H2O + cardiolipin (1-16:1, 2-16:1, 3-16:0, 4-18:1) -> H+ + palmitate + monolysocardiolipin (1-16:1, 2-16:1, 4-18:1) in the mitochondrial membrane. CL (1-16:1, 2-16:1, 3-16:0, 4-18:1) phospholipase (3-position), mitochondrial membrane (EC 3.5.1.-), encoded by A0A1G4MIU6_LACFM.
- monolysocardiolipin (1-16:1, 2-16:1, 4-18:1) + phosphatidylcholine (1-16:0, 2-16:1) -> cardiolipin (1-16:1, 2-16:1, 3-16:1, 4-18:1) + 1-acylglycerophosphocholine (16:0) in the mitochondrial membrane. MLCL (1-16:1, 2-16:1, 4-18:1):PC (1-16:0, 2-16:1) acyltransferase, mitochondrial membrane (EC 2.3.1.23), encoded by A0A1G4MES9_LACFM.
- cardiolipin (1-16:1, 2-16:1, 3-16:1, 4-18:1) + 1-acylglycerophosphocholine (16:0) -> monolysocardiolipin (1-16:1, 2-16:1, 4-18:1) + phosphatidylcholine (1-16:0, 2-16:1) in the mitochondrial membrane. MLCL (1-16:1, 2-16:1, 4-18:1):PC (1-16:0, 2-16:1) acyltransferase, mitochondrial membrane (reversible) (EC 2.3.1.23), encoded by A0A1G4MES9_LACFM.
- monolysocardiolipin (1-16:1, 2-16:1, 4-18:1) + phosphatidylcholine (1-16:1, 2-16:1) -> cardiolipin (1-16:1, 2-16:1, 3-16:1, 4-18:1) + 1-acylglycerophosphocholine (16:1) in the mitochondrial membrane. MLCL (1-16:1, 2-16:1, 4-18:1):PC (1-16:1, 2-16:1) acyltransferase, mitochondrial membrane (EC 2.3.1.23), encoded by A0A1G4MES9_LACFM.
- cardiolipin (1-16:1, 2-16:1, 3-16:1, 4-18:1) + 1-acylglycerophosphocholine (16:1) -> monolysocardiolipin (1-16:1, 2-16:1, 4-18:1) + phosphatidylcholine (1-16:1, 2-16:1) in the mitochondrial membrane. MLCL (1-16:1, 2-16:1, 4-18:1):PC (1-16:1, 2-16:1) acyltransferase, mitochondrial membrane (reversible) (EC 2.3.1.23), encoded by A0A1G4MES9_LACFM.
- monolysocardiolipin (1-16:1, 2-16:1, 4-18:1) + phosphatidylcholine (1-18:0, 2-16:1) -> cardiolipin (1-16:1, 2-16:1, 3-16:1, 4-18:1) + 1-acylglycerophosphocholine (18:0) in the mitochondrial membrane. MLCL (1-16:1, 2-16:1, 4-18:1):PC (1-18:0, 2-16:1) acyltransferase, mitochondrial membrane (EC 2.3.1.23), encoded by A0A1G4MES9_LACFM.
- cardiolipin (1-16:1, 2-16:1, 3-16:1, 4-18:1) + 1-acylglycerophosphocholine (18:0) -> monolysocardiolipin (1-16:1, 2-16:1, 4-18:1) + phosphatidylcholine (1-18:0, 2-16:1) in the mitochondrial membrane. MLCL (1-16:1, 2-16:1, 4-18:1):PC (1-18:0, 2-16:1) acyltransferase, mitochondrial membrane (reversible) (EC 2.3.1.23), encoded by A0A1G4MES9_LACFM.
- monolysocardiolipin (1-16:1, 2-16:1, 4-18:1) + phosphatidylcholine (1-18:1, 2-16:1) -> cardiolipin (1-16:1, 2-16:1, 3-16:1, 4-18:1) + 1-acylglycerophosphocholine (18:1) in the mitochondrial membrane. MLCL (1-16:1, 2-16:1, 4-18:1):PC (1-18:1, 2-16:1) acyltransferase, mitochondrial membrane (EC 2.3.1.23), encoded by A0A1G4MES9_LACFM.
- cardiolipin (1-16:1, 2-16:1, 3-16:1, 4-18:1) + 1-acylglycerophosphocholine (18:1) -> monolysocardiolipin (1-16:1, 2-16:1, 4-18:1) + phosphatidylcholine (1-18:1, 2-16:1) in the mitochondrial membrane. MLCL (1-16:1, 2-16:1, 4-18:1):PC (1-18:1, 2-16:1) acyltransferase, mitochondrial membrane (reversible) (EC 2.3.1.23), encoded by A0A1G4MES9_LACFM.
- monolysocardiolipin (1-16:1, 2-16:1, 4-18:1) + phosphatidylcholine (1-16:0, 2-18:1) -> 1-acylglycerophosphocholine (16:0) + cardiolipin (1-16:1, 2-16:1, 3-18:1, 4-18:1) in the mitochondrial membrane. MLCL (1-16:1, 2-16:1, 4-18:1):PC (1-16:0, 2-18:1) acyltransferase, mitochondrial membrane (EC 2.3.1.23), encoded by A0A1G4MES9_LACFM.
- cardiolipin (1-16:1, 2-16:1, 3-16:0, 4-18:1) + 1-acylglycerophosphocholine (16:0) -> monolysocardiolipin (2-16:1, 3-16:0, 4-18:1) + phosphatidylcholine (1-16:0, 2-16:1) in the mitochondrial membrane. MLCL (2-16:1, 3-16:0, 4-18:1):PC (1-16:0, 2-16:1) acyltransferase, mitochondrial membrane (reversible) (EC 2.3.1.23), encoded by A0A1G4MES9_LACFM.
- monolysocardiolipin (2-16:1, 3-16:0, 4-18:1) + phosphatidylcholine (1-16:1, 2-16:1) -> cardiolipin (1-16:1, 2-16:1, 3-16:0, 4-18:1) + 1-acylglycerophosphocholine (16:1) in the mitochondrial membrane. MLCL (2-16:1, 3-16:0, 4-18:1):PC (1-16:1, 2-16:1) acyltransferase, mitochondrial membrane (EC 2.3.1.23), encoded by A0A1G4MES9_LACFM.
- cardiolipin (1-16:1, 2-16:1, 3-16:0, 4-18:1) + 1-acylglycerophosphocholine (16:1) -> monolysocardiolipin (2-16:1, 3-16:0, 4-18:1) + phosphatidylcholine (1-16:1, 2-16:1) in the mitochondrial membrane. MLCL (2-16:1, 3-16:0, 4-18:1):PC (1-16:1, 2-16:1) acyltransferase, mitochondrial membrane (reversible) (EC 2.3.1.23), encoded by A0A1G4MES9_LACFM.
- monolysocardiolipin (2-16:1, 3-16:0, 4-18:1) + phosphatidylcholine (1-18:0, 2-16:1) -> cardiolipin (1-16:1, 2-16:1, 3-16:0, 4-18:1) + 1-acylglycerophosphocholine (18:0) in the mitochondrial membrane. MLCL (2-16:1, 3-16:0, 4-18:1):PC (1-18:0, 2-16:1) acyltransferase, mitochondrial membrane (EC 2.3.1.23), encoded by A0A1G4MES9_LACFM.
- cardiolipin (1-16:1, 2-16:1, 3-16:0, 4-18:1) + 1-acylglycerophosphocholine (18:0) -> monolysocardiolipin (2-16:1, 3-16:0, 4-18:1) + phosphatidylcholine (1-18:0, 2-16:1) in the mitochondrial membrane. MLCL (2-16:1, 3-16:0, 4-18:1):PC (1-18:0, 2-16:1) acyltransferase, mitochondrial membrane (reversible) (EC 2.3.1.23), encoded by A0A1G4MES9_LACFM.
- monolysocardiolipin (2-16:1, 3-16:0, 4-18:1) + phosphatidylcholine (1-18:1, 2-16:1) -> cardiolipin (1-16:1, 2-16:1, 3-16:0, 4-18:1) + 1-acylglycerophosphocholine (18:1) in the mitochondrial membrane. MLCL (2-16:1, 3-16:0, 4-18:1):PC (1-18:1, 2-16:1) acyltransferase, mitochondrial membrane (EC 2.3.1.23), encoded by A0A1G4MES9_LACFM.
- cardiolipin (1-16:1, 2-16:1, 3-16:0, 4-18:1) + 1-acylglycerophosphocholine (18:1) -> monolysocardiolipin (2-16:1, 3-16:0, 4-18:1) + phosphatidylcholine (1-18:1, 2-16:1) in the mitochondrial membrane. MLCL (2-16:1, 3-16:0, 4-18:1):PC (1-18:1, 2-16:1) acyltransferase, mitochondrial membrane (reversible) (EC 2.3.1.23), encoded by A0A1G4MES9_LACFM.
- monolysocardiolipin (2-16:1, 3-16:0, 4-18:1) + phosphatidylcholine (1-16:0, 2-18:1) -> cardiolipin (1-18:1, 2-16:1, 3-16:0, 4-18:1) + 1-acylglycerophosphocholine (16:0) in the mitochondrial membrane. MLCL (2-16:1, 3-16:0, 4-18:1):PC (1-16:0, 2-18:1) acyltransferase, mitochondrial membrane (EC 2.3.1.23), encoded by A0A1G4MES9_LACFM.
- cardiolipin (1-18:1, 2-16:1, 3-16:0, 4-18:1) + 1-acylglycerophosphocholine (16:1) -> monolysocardiolipin (2-16:1, 3-16:0, 4-18:1) + phosphatidylcholine (1-16:1, 2-18:1) in the mitochondrial membrane. MLCL (2-16:1, 3-16:0, 4-18:1):PC (1-16:1, 2-18:1) acyltransferase, mitochondrial membrane (reversible) (EC 2.3.1.23), encoded by A0A1G4MES9_LACFM.
- monolysocardiolipin (2-16:1, 3-16:0, 4-18:1) + phosphatidylcholine (1-16:1, 2-18:1) -> cardiolipin (1-18:1, 2-16:1, 3-16:0, 4-18:1) + 1-acylglycerophosphocholine (16:1) in the mitochondrial membrane. MLCL (2-16:1, 3-16:0, 4-18:1):PC (1-16:1, 2-18:1) acyltransferase, mitochondrial membrane (EC 2.3.1.23), encoded by A0A1G4MES9_LACFM.
- cardiolipin (1-18:1, 2-16:1, 3-16:0, 4-18:1) + 1-acylglycerophosphocholine (18:0) -> monolysocardiolipin (2-16:1, 3-16:0, 4-18:1) + phosphatidylcholine (1-18:0, 2-18:1) in the mitochondrial membrane. MLCL (2-16:1, 3-16:0, 4-18:1):PC (1-18:0, 2-18:1) acyltransferase, mitochondrial membrane (reversible) (EC 2.3.1.23), encoded by A0A1G4MES9_LACFM.
- monolysocardiolipin (2-18:1, 3-16:0, 4-16:1) + phosphatidylcholine (1-18:0, 2-18:1) -> 1-acylglycerophosphocholine (18:0) + cardiolipin (1-18:1, 2-18:1, 3-16:0, 4-16:1) in the mitochondrial membrane. MLCL (2-18:1, 3-16:0, 4-16:1):PC (1-18:0, 2-18:1) acyltransferase, mitochondrial membrane (EC 2.3.1.23), encoded by A0A1G4MES9_LACFM.
- cardiolipin (1-16:1, 2-18:1, 3-16:0, 4-16:1) + 1-acylglycerophosphocholine (18:0) -> monolysocardiolipin (2-18:1, 3-16:0, 4-16:1) + phosphatidylcholine (1-18:0, 2-16:1) in the mitochondrial membrane. MLCL (2-18:1, 3-16:0, 4-16:1):PC (1-18:0, 2-16:1) acyltransferase, mitochondrial membrane (reversible) (EC 2.3.1.23), encoded by A0A1G4MES9_LACFM.
- monolysocardiolipin (2-18:1, 3-16:0, 4-16:1) + phosphatidylcholine (1-16:0, 2-16:1) -> cardiolipin (1-16:1, 2-18:1, 3-16:0, 4-16:1) + 1-acylglycerophosphocholine (16:0) in the mitochondrial membrane. MLCL (2-18:1, 3-16:0, 4-16:1):PC (1-16:0, 2-16:1) acyltransferase, mitochondrial membrane (EC 2.3.1.23), encoded by A0A1G4MES9_LACFM.
- H2O + cardiolipin (1-16:1, 2-18:1, 3-16:0, 4-16:1) -> H+ + palmitate + monolysocardiolipin (1-16:1, 2-18:1, 4-16:1) in the mitochondrial membrane. CL (1-16:1, 2-18:1, 3-16:0, 4-16:1) phospholipase (3-position), mitochondrial membrane (EC 3.5.1.-), encoded by A0A1G4MIU6_LACFM.
- monolysocardiolipin (1-16:1, 2-18:1, 4-16:1) + phosphatidylcholine (1-16:0, 2-16:1) -> cardiolipin (1-16:1, 2-18:1, 3-16:1, 4-16:1) + 1-acylglycerophosphocholine (16:0) in the mitochondrial membrane. MLCL (1-16:1, 2-18:1, 4-16:1):PC (1-16:0, 2-16:1) acyltransferase, mitochondrial membrane (EC 2.3.1.23), encoded by A0A1G4MES9_LACFM.
- cardiolipin (1-16:1, 2-18:1, 3-16:1, 4-16:1) + 1-acylglycerophosphocholine (16:0) -> monolysocardiolipin (2-18:1, 3-16:1, 4-16:1) + phosphatidylcholine (1-16:0, 2-16:1) in the mitochondrial membrane. MLCL (2-18:1, 3-16:1, 4-16:1):PC (1-16:0, 2-16:1) acyltransferase, mitochondrial membrane (reversible) (EC 2.3.1.23), encoded by A0A1G4MES9_LACFM.
- monolysocardiolipin (2-18:1, 3-16:1, 4-16:1) + phosphatidylcholine (1-16:0, 2-16:1) -> cardiolipin (1-16:1, 2-18:1, 3-16:1, 4-16:1) + 1-acylglycerophosphocholine (16:0) in the mitochondrial membrane. MLCL (2-18:1, 3-16:1, 4-16:1):PC (1-16:0, 2-16:1) acyltransferase, mitochondrial membrane (EC 2.3.1.23), encoded by A0A1G4MES9_LACFM.
- cardiolipin (1-16:1, 2-18:1, 3-16:1, 4-16:1) + 1-acylglycerophosphocholine (16:1) -> monolysocardiolipin (2-18:1, 3-16:1, 4-16:1) + phosphatidylcholine (1-16:1, 2-16:1) in the mitochondrial membrane. MLCL (2-18:1, 3-16:1, 4-16:1):PC (1-16:1, 2-16:1) acyltransferase, mitochondrial membrane (reversible) (EC 2.3.1.23), encoded by A0A1G4MES9_LACFM.
- monolysocardiolipin (2-18:1, 3-16:1, 4-16:1) + phosphatidylcholine (1-16:1, 2-16:1) -> cardiolipin (1-16:1, 2-18:1, 3-16:1, 4-16:1) + 1-acylglycerophosphocholine (16:1) in the mitochondrial membrane. MLCL (2-18:1, 3-16:1, 4-16:1):PC (1-16:1, 2-16:1) acyltransferase, mitochondrial membrane (EC 2.3.1.23), encoded by A0A1G4MES9_LACFM.

Subsystem: Glycerophospholipid metabolism